L-phenylalanine degradation in Aliidiomarina taiwanensis

Class: Amino-acid degradation. Proteins placed by automatic annotation (unreviewed entries).

Sub-pathway: acetoacetate and fumarate from L-phenylalanine
Step 1 of 6: phenylalanine 4-monooxygenase (EC 1.14.16.1). Genes: CWE15_03265 (A0A432XAD9)
  (6R)-L-erythro-5,6,7,8-tetrahydrobiopterin + L-phenylalanine + O2 = (4aS,6R)-4a-hydroxy-L-erythro-5,6,7,8-tetrahydrobiopterin + L-tyrosine [RHEA:20273]
